Organism: Corynebacterium mustelae. Proteins placed by automatic annotation (unreviewed entries).

Member: tRNA-guanosine(34) preQ1 transglycosylase (EC 2.4.2.29). Genes: tgt (CMUST_00745, A0A0G3H063)
  7-aminomethyl-7-carbaguanine + guanosine(34) in tRNA = 7-aminomethyl-7-carbaguanosine(34) in tRNA + guanine [RHEA:24104]

Pathway: tRNA-queuosine biosynthesis (trna modification) in Corynebacterium mustelae.
